Organism: Salipaludibacillus aurantiacus. Proteins placed by automatic annotation (unreviewed entries).

Sub-pathway: glycine from L-threonine
Step 1 of 2: L-threonine 3-dehydrogenase (EC 1.1.1.103). Genes: tdh (SAMN05518684_102189, A0A1H9QFH4)
  L-threonine + NAD(+) = (2S)-2-amino-3-oxobutanoate + NADH + H(+) [RHEA:13161]

Pathway: L-threonine degradation via oxydo-reductase pathway (amino-acid degradation) in Salipaludibacillus aurantiacus.
